Organism: Amborella trichopoda
Source: MapMan bin assignment (PLAZA 5.0)

Genes assigned to this bin (2):
- ATR0317G123
- ATR0772G025

MapMan bin: Cell cycle organisation > mitosis and meiosis > chromatin condensation > condensin I complex > component CAP-H
Identifier: 13.3.1.2.3
Parent bin: Cell cycle organisation > mitosis and meiosis > chromatin condensation > condensin I complex
